EMBL GEMs Thalassospira australica NP3b2: Tyrosine, Tryptophan, and Phenylalanine Metabolism
Organism: Thalassospira australica NP3b2
20 reactions and 33 genes.
The model file names no subsystems; reactions are grouped by the subsystem or pathway that their identifiers have in BiGG, VMH, KEGG or MetaCyc, so a group may be only a fragment of its pathway.

1. 3-deoxy-D-arabino-heptulosonate 7-phosphate synthetase (DDPA), EC 2.5.1.54
   D-Erythrose 4-phosphate + H2O + Phosphoenolpyruvate => 2-Dehydro-3-deoxy-D-arabino-heptonate 7-phosphate + Phosphate  (cytosol)
   Genes: WP_033069191.1

2. 3-dehydroquinate synthase (DHQS), EC 4.2.3.4
   2-Dehydro-3-deoxy-D-arabino-heptonate 7-phosphate => 3-Dehydroquinate + Phosphate  (cytosol)
   Genes: WP_033068140.1

3. 3-dehydroquinate dehydratase, irreversible (DHQTi), EC 4.2.1.10
   3-Dehydroquinate => 3-Dehydroshikimate + H2O  (cytosol)
   Genes: WP_033070077.1 or WP_052065418.1

4. Shikimate dehydrogenase (SHK3Dr), EC 1.1.1.282
   3-Dehydroshikimate + H+ + Nicotinamide adenine dinucleotide phosphate - reduced <=> Nicotinamide adenine dinucleotide phosphate + Shikimate  (cytosol)
   Genes: WP_033070080.1 or WP_033070104.1 or WP_033070305.1

5. Shikimate kinase (SHKK), EC 2.7.1.71
   ATP + Shikimate => ADP + H+ + Shikimate 5-phosphate  (cytosol)
   Genes: WP_052065522.1

6. 3-phosphoshikimate 1-carboxyvinyltransferase (PSCVT), EC 2.5.1.19
   Phosphoenolpyruvate + Shikimate 5-phosphate <=> 5-O-(1-Carboxyvinyl)-3-phosphoshikimate + Phosphate  (cytosol)
   Genes: WP_033070168.1

7. Chorismate synthase (CHORS), EC 4.2.3.5
   5-O-(1-Carboxyvinyl)-3-phosphoshikimate => Chorismate + Phosphate  (cytosol)
   Genes: WP_033067076.1

8. Anthranilate synthase (ANS), EC 4.1.3.27
   Chorismate + L-Glutamine => Anthranilate + L-Glutamate + H+ + Pyruvate  (cytosol)
   Genes: WP_033069228.1 or WP_033069776.1 or (WP_033069597.1 and WP_033070059.1) or (WP_033069774.1 and WP_033069776.1)

9. Anthranilate phosphoribosyltransferase (ANPRT), EC 2.4.2.18
   Anthranilate + 5-Phospho-alpha-D-ribose 1-diphosphate => Diphosphate + N-(5-Phospho-D-ribosyl)anthranilate  (cytosol)
   Genes: WP_033069597.1 or WP_033069776.1 or WP_033069777.1 or WP_052065558.1

10. Phosphoribosylanthranilate isomerase (irreversible) (PRAIi), EC 5.3.1.24
   N-(5-Phospho-D-ribosyl)anthranilate => 1-(2-Carboxyphenylamino)-1-deoxy-D-ribulose 5-phosphate  (cytosol)
   Genes: WP_033070057.1

11. Indole-3-glycerol-phosphate synthase (IGPS), EC 4.1.1.48
   1-(2-Carboxyphenylamino)-1-deoxy-D-ribulose 5-phosphate + H+ => C'-(3-Indolyl)-glycerol 3-phosphate + CO2 + H2O  (cytosol)
   Genes: WP_033069778.1

12. Tryptophan synthase (indoleglycerol phosphate) (TRPS1), EC 4.2.1.20
   C'-(3-Indolyl)-glycerol 3-phosphate + L-Serine => Glyceraldehyde 3-phosphate + H2O + L-Tryptophan  (cytosol)
   Genes: WP_033070376.1 and WP_033070686.1

13. Tryptophan synthase (indoleglycerol phosphate) (TRPS3), EC 4.2.1.20
   C'-(3-Indolyl)-glycerol 3-phosphate => Glyceraldehyde 3-phosphate + Indole  (cytosol)
   Genes: WP_033070376.1

14. Tryptophan synthase (indole) (TRPS2), EC 4.2.1.20
   Indole + L-Serine => H2O + L-Tryptophan  (cytosol)
   Genes: WP_033070686.1

15. Phenylalanine transaminase (PHETA1), EC 2.6.1.9
   2-Oxoglutarate + L-Phenylalanine <=> L-Glutamate + Phenylpyruvate  (cytosol)
   Genes: WP_033067867.1 or WP_033068305.1 or WP_033068329.1 or WP_033068598.1 or WP_033068640.1 or WP_033068787.1 or WP_033069132.1 or WP_033069506.1 or WP_052065430.1

16. Tyrosine transaminase (TYRTA), EC 2.6.1.1, 2.6.1.5, 2.6.1.57
   2-Oxoglutarate + L-Tyrosine <=> 3-(4-Hydroxyphenyl)pyruvate + L-Glutamate  (cytosol)
   Genes: WP_033067867.1 or WP_033068305.1 or WP_033068598.1 or WP_033068640.1 or WP_033069506.1 or WP_052065430.1

17. Indolepyruvate ferredoxin oxidoreductase (phenylpyvurate) (IOR2b)
   Coenzyme A + Phenylpyruvate + Ferredoxin (oxidized form 4:2) <=> CO2 + H+ + Phenylacetyl-CoA + Ferredoxin (reduced form 4:2)  (cytosol)

18. Chorismate mutase (CHORM), EC 5.4.99.5
   Chorismate => Prephenate  (cytosol)
   Genes: WP_033067868.1

19. Prephenate dehydrogenase (PPND), EC 1.3.1.12
   Nicotinamide adenine dinucleotide + Prephenate => 3-(4-Hydroxyphenyl)pyruvate + CO2 + Nicotinamide adenine dinucleotide - reduced  (cytosol)
   Genes: WP_033067866.1 or WP_033070168.1

20. Prephenate dehydratase (PPNDH), EC 4.2.1.91
   H+ + Prephenate => CO2 + H2O + Phenylpyruvate  (cytosol)
   Genes: WP_033067868.1 or WP_033070503.1

Genes: WP_033069597.1, WP_033069776.1, WP_033069777.1, WP_052065558.1, WP_033069228.1, WP_033070059.1, WP_033069774.1, WP_033067868.1, WP_033067076.1, WP_033069191.1, WP_033068140.1, WP_033070077.1, WP_052065418.1, WP_033069778.1, WP_033067867.1, WP_033068305.1, WP_033068329.1, WP_033068598.1, WP_033068640.1, WP_033068787.1, WP_033069132.1, WP_033069506.1, WP_052065430.1, WP_033067866.1, WP_033070168.1, WP_033070503.1, WP_033070057.1, WP_033070080.1, WP_033070104.1, WP_033070305.1, WP_052065522.1, WP_033070376.1, WP_033070686.1